Organism: Zea mays CML322
Source: MaizeGDB_E2P2_CML322 E2P2 pathway table (computationally predicted pathway/genome database)

Reactions in order:
1. D-myo-inositol (1,4,5)-trisphosphate + ATP => H+ + D-myo-inositol (1,4,5,6)-tetrakisphosphate + ADP (EC 2.7.1.151)
   no enzyme is linked to this step in the database
2. D-myo-inositol (1,4,5,6)-tetrakisphosphate + ATP => H+ + D-myo-inositol 1,3,4,5,6-pentakisphosphate + ADP (EC 2.7.1.151)
   enzyme: inositol-polyphosphate multikinase, encoded by Zm00025ab252230, Zm00025ab400110
3. ATP + D-myo-inositol 1,3,4,5,6-pentakisphosphate => ADP + phytate + H+ (EC 2.7.1.158)
   enzyme: inositol-pentakisphosphate 2-kinase, encoded by Zm00025ab069190, Zm00025ab450240
4. D-myo-inositol (1,4,5,6)-tetrakisphosphate + ATP => H+ + D-myo-inositol (1,2,4,5,6)-pentakisphosphate + ADP (EC 2.7.1)
   no enzyme is linked to this step in the database
   follows step 1

Genes (4): Zm00025ab252230, Zm00025ab400110, Zm00025ab069190, Zm00025ab450240

This is the pathway lipid-dependent phytate biosynthesis I (via Ins(1,4,5)P3)

Identifier: PWY-4541
Synonyms: lipid-dependent phytic acid biosynthesis I (via Ins(1,4,5)P3); lipid-dependent InsP6 biosynthesis I (via Ins(1,4,5)P3)
Pathway class: Cyclitol Degradation; Cyclitols Biosynthesis
Linked pathways: D-myo-inositol 1,3,4,5,6-pentakisphosphate -> lipid-dependent phytate biosynthesis II (via Ins(1,3,4)P3); D-myo-inositol (1,4,5)-trisphosphate -> phospholipases

Summary (from the reference record of this pathway):
General Information: Phytate (phytic acid) is the most abundant myo-inositol phosphate (hexakisphosphate) in plant cells. Phytate serves as a storage form of myo-inositol, phosphate and mineral nutrients for utilization during seed germination and seedling growth. It is deposited within single-membrane storage organelles referred to as protein bodies and is usually present as mixed complexes with minerals (K+, Mg2+, Ca2+, Fe2+, Zn2+) known as phytin [PMID 11590064, 8744268]. Up to 80% of the total seed phosphorus is stored in phytin [PMID 15700415]. Although phytate is found in large quantities in seeds, it is also present in other plant tissues and organs such as pollen, roots, tuber and turions (for review see [PMID 14568069]). The potential of phytate to form very stable complexes with mineral and proteins confers upon this molecule its notorious antinutritional properties. Humans and monogastric animals lack the hydrolytic phytases in their digestive tract. Therefore, the high concentrations of phytate in food grains and its ability to chelate mineral cations compromise mineral absorption. Undigested phytate in animal waste also contributes to eutrophication and environmental phosphorus pollution [PMID 11590064, 11906835]. Currently, little is known of the biosynthesis of phytate. There appears to be several routes of synthesis: a lipid-dependent route which uses Ins(1,4,5)P3 produced from phosphatidylinositol 4,5-biphosphate hydrolysis by phospholipase C (see phospholipases), and a lipid-independent route relying on the phosphorylation of myo-inositol or Ins(3)P. This Pathway in Plants: In this pathway, phytate is obtained from the successive phosphorylation of Ins(1,4,5)P3. This latter compound is released from PtdIns(4,5)P2 (phosphatidylinositol 4,5-biphosphate) by the action of a specific phospholipase C. The following phosphorylation steps are catalyzed by two enzymes: an Ins(1,4,5)P3 3-/5-/6-kinase, which in Arabidopsis thaliana is encoded by two genes, AtIPK2α andAtIPK2β; and an inositol polyphosphate 2-kinase, encoded by the Arabidopsis AtIPK1 gene. All of these proteins can catalyze the conversion of several inositol phosphates.
